XMP biosynthesis via salvage pathway in Bartonella tamiae Th239

Class: Purine metabolism. Proteins placed by automatic annotation (unreviewed entries).

Sub-pathway: XMP from xanthine
Step 1 of 1: xanthine phosphoribosyltransferase (EC 2.4.2.22); hypoxanthine phosphoribosyltransferase (EC 2.4.2.8). Genes: gpt (ME5_01394, J0ZKG1)
  XMP + diphosphate = xanthine + 5-phospho-alpha-D-ribose 1-diphosphate [RHEA:10800]
  GMP + diphosphate = guanine + 5-phospho-alpha-D-ribose 1-diphosphate [RHEA:25424]
  IMP + diphosphate = hypoxanthine + 5-phospho-alpha-D-ribose 1-diphosphate [RHEA:17973]
